# ISG15
Organism: Macaca mulatta

Receptors in cell-cell communication lists:
ITGAL: listed by ConnectomeDB2025; inferred from the human pair; PMID 29100055
ITGB2: listed by ConnectomeDB2025; inferred from the human pair; PMID 29100055